Acylcarnitine Trideca-4,7,10-trienoylcarnitine (SMP0124135, PW125591)

Organism: Homo sapiens
Category: Metabolic

Description
Trideca-4,7,10-trienoylcarnitine is an acylcarnitine. The general role of acylcarnitines is to transport acyl-groups, organic acids and fatty acids, from the cytoplasm into the mitochondria so that they can be broken down to produce energy. As part of this process, trideca-4,7,10-trienoic acid is first transported into the cell via the long-chain fatty acid transport protein 1 (FATP1). Once inside the cell it undergoes a reaction to form an acyl-CoA derivative called trideca-4,7,10-trienoyl-CoA. This reaction is facilitated by the long-chain fatty-acid CoA ligase 1 protein, which adds a CoA moiety to appropriate acyl groups. Many acyl-CoA groups will then further react with other zwitterionic compounds such as carnitine (to form acylcarnitines) and amino acids (to form acyl amides). The carnitine needed to form acylcarnitines inside the cell is transported into the cell by the organic cation/carnitine transporter 2. In forming an acylcarnitine derivative, trideca-4,7,10-trienoyl-CoA reacts with L-carnitine to form trideca-4,7,10-trienoylcarnitine. This reaction is catalyzed by carnitine O-palmitoyltransferase. This enzyme resides in the mitochondrial outer membrane. While this reaction takes place, the trideca-4,7,10-trienoylcarnitine is moved into the mitochondrial intermembrane space. Following the reaction, the newly synthesized acylcarnitine is transported into the mitochondrial matrix by a mitochondrial carnitine/acylcarnitine carrier protein found in the mitochondrial inner membrane. Once in the matrix, trideca-4,7,10-trienoylcarnitine can react with the carnitine O-palmitoyltransferase 2 enzyme found in the mitochondrial inner membrane to once again form trideca-4,7,10-trienoyl-CoA and L-carnitine. Trideca-4,7,10-trienoyl-CoA then enters into the mitochondrial beta-oxidation pathway to form aceytl-CoA. Acetyl-CoA can go on to enter the TCA cycle, or it can react with L-carnitine to form L-acetylcarnitine in a reaction catalyzed by Carnitine O-acetyltransferase. This reaction can occur in both directions, and L-acetylcarnitine and CoA can react to form acetyl-CoA and L-carnitine in certain circumstances. Finally, acetyl-CoA in the cytosol can be catalyzed by acetyl-CoA carboxylase 1 to form malonyl-CoA, which inhibits the action of carnitine O-palmitoyltransferase 1, thereby preventing trideca-4,7,10-trienoylcarnitine from forming and thereby preventing it from being transported into the mitochondria.

Reactions among these elements
1. Malonyl-CoA => Acetyl-CoA + Carbon dioxide; catalyst: Malonyl-CoA decarboxylase, mitochondrial (MLYCD)
2. Acetyl-CoA + L-Carnitine <=> L-Acetylcarnitine + Coenzyme A; catalyst: Carnitine O-acetyltransferase (CRAT)
3. L-Acetylcarnitine + L-Carnitine => Acetyl-CoA + Coenzyme A; catalyst: Carnitine O-acetyltransferase (CRAT)
4. Acetyl-CoA => Malonyl-CoA; catalyst: Acetyl-CoA carboxylase 1 (ACACA)

Proteins
Carnitine O-palmitoyltransferase 1, liver isoform (CPT1A, P50416); Long-chain fatty acid transport protein 1 (SLC27A1, Q6PCB7); Mitochondrial carnitine/acylcarnitine carrier protein (SLC25A20, O43772); Long-chain-fatty-acid--CoA ligase 1 (ACSL1, P33121); Acetyl-CoA carboxylase 1 (ACACA, Q13085); Malonyl-CoA decarboxylase, mitochondrial (MLYCD, O95822); Carnitine O-palmitoyltransferase 2, mitochondrial (CPT2, P23786); Carnitine O-acetyltransferase (CRAT, P43155); Transporter

Genes in the diagram
SLC22A5

Compounds and other labels in the diagram
Acetyl-CoA; Adenosine monophosphate; Adenosine triphosphate; Biotin; Carbon dioxide; Coenzyme A; Fatty Acids; L-Acetylcarnitine; L-Carnitine; Magnesium; Malonyl-CoA; Manganese; Pyrophosphate

References
PMID 1607358, PMID 8584017, PMID 14702039, PMID 12189492, PMID 7892212